# Sulconazole Action Pathway (SMP0125832, PW127400)

Organism: Homo sapiens
Category: Metabolite Pathway / Drug Action

## Summary
Sulconazole is a topical antifungal agent used for the treatment of tinea cruris, tinea corporis, and tinea versicolor caused by susceptible fungal strains. It is known by the brand name Exelderm available as a topical cream and solution. Sulconazole nitrate, the active ingredient, is an imidazole derivative that inhibits the growth of common pathogenic dermatophytes making it an effective treatment for tinea cruris and tinea corporis infections. The exact mechanism of action of sulconazole is unknown, however, it is assumed like other imidazoles that is blocks the enzyme lanosterol 14-alpha demethylase which inhibits the synthesis of 4,4'-dimethyl cholesta-8,14,24-triene-3-beta-ol . Lanosterol 14-alpha demethylase is the enzyme that catalyzes the synthesis of 4,4'-dimethyl cholesta-8,14,24-triene-3-beta-ol from lanosterol. With this enzyme inhibited ergosterol synthesis cannot occur which causes a significant low concentration of ergosterol in the fungal cell. Ergosterol is essential in maintaining membrane integrity in fungi. Without ergosterol, the fungus cell cannot synthesize membranes thereby increasing fluidity and preventing growth of new cells. This leads to cell lysis which causes it to collapse and die.

## Reactions among these elements
1. Lanosterol + 3 Oxygen + 3 NADPH => 4,4-Dimethylcholesta-8,14,24-trienol + Formic acid + 3 NADP + 4 Water; catalysed by Lanosterol 14-alpha demethylase (CYP51A1)

## Proteins
Lanosterol 14-alpha demethylase (CYP51A1, Q16850)

## Compounds and other labels in the diagram
4,4-Dimethylcholesta-8,14,24-trienol; Ergosterol; Formic acid; Hydrogen Ion; Lanosterol; NADP; NADPH; Oxygen; Water

## References
PMID 3171926, PMID 945306, PMID 11854151, PMID 29126136